L-threonine biosynthesis in Seleniivibrio woodruffii

Class: Amino-acid biosynthesis. Proteins placed by automatic annotation (unreviewed entries).

Sub-pathway: L-threonine from L-aspartate
Step 1 of 5: aspartate kinase (EC 2.7.2.4). Genes: C8D98_1659 (A0A4R1K9S2)
  L-aspartate + ATP = 4-phospho-L-aspartate + ADP [RHEA:23776]
Step 2 of 5: aspartate-semialdehyde dehydrogenase (EC 1.2.1.11). Genes: asd (C8D98_1449, A0A4V2PRY2)
  L-aspartate 4-semialdehyde + phosphate + NADP(+) = 4-phospho-L-aspartate + NADPH + H(+) [RHEA:24284]
Step 3 of 5: homoserine dehydrogenase (EC 1.1.1.3). Genes: C8D98_1661 (A0A4R1K8V5)
  L-homoserine + NADP(+) = L-aspartate 4-semialdehyde + NADPH + H(+) [RHEA:15761]
Step 5 of 5: threonine synthase (EC 4.2.3.1). Genes: C8D98_2418 (A0A4R1K5P5)
  O-phospho-L-homoserine + H2O = L-threonine + phosphate [RHEA:10840]
